A KEGG organism pathway
Organism: Zootermopsis nevadensis (dampwood termite) (Eukaryotes > Animals > Insects > other Insecta)
Projected from a reference pathway through KEGG orthologs, so not all of it need apply to this organism.

Reaction sequence 1
(1) Acetyl-CoA <=> Acetoacetyl-CoA. 2 Acetyl-CoA <=> CoA + Acetoacetyl-CoA (R00238, EC 2.3.1.9). Catalysed by acetyl-CoA C-acetyltransferase: Acat2 (110835962), Acat1 (110838937).
(2) Acetoacetyl-CoA + Acetyl-CoA => (S)-3-Hydroxy-3-methylglutaryl-CoA. (S)-3-Hydroxy-3-methylglutaryl-CoA + CoA <=> Acetyl-CoA + H2O + Acetoacetyl-CoA (R01978, EC 2.3.3.10). Catalysed by hydroxymethylglutaryl-CoA synthase: 110835222, 110833181.
(3) (S)-3-Hydroxy-3-methylglutaryl-CoA => (R)-Mevalonate. (R)-Mevalonate + CoA + 2 NADP+ <=> (S)-3-Hydroxy-3-methylglutaryl-CoA + 2 NADPH + 2 H+ (R02082, EC 1.1.1.34). Catalysed by hydroxymethylglutaryl-CoA reductase (NADPH): Hmgcr (110835092).
(4) (R)-Mevalonate => (R)-5-Phosphomevalonate. ATP + (R)-Mevalonate <=> ADP + (R)-5-Phosphomevalonate (R02245, EC 2.7.1.36). Catalysed by mevalonate kinase: 110833451.
(5) (R)-5-Phosphomevalonate => (R)-5-Diphosphomevalonate. ATP + (R)-5-Phosphomevalonate <=> ADP + (R)-5-Diphosphomevalonate (R03245, EC 2.7.4.2). Catalysed by phosphomevalonate kinase: Pmvk (110840363).
(6) (R)-5-Diphosphomevalonate => Isopentenyl diphosphate. ATP + (R)-5-Diphosphomevalonate <=> ADP + Orthophosphate + Isopentenyl diphosphate + CO2 (R01121, EC 4.1.1.33). Catalysed by diphosphomevalonate decarboxylase: Mvd (110827417).
(7) Isopentenyl diphosphate <=> Dimethylallyl diphosphate (R01123, EC 5.3.3.2). Catalysed by isopentenyl-diphosphate Delta-isomerase: Idi (110839997).

Reaction sequence 2
(1) Dimethylallyl diphosphate + Isopentenyl diphosphate => Geranyl diphosphate. Dimethylallyl diphosphate + Isopentenyl diphosphate <=> Diphosphate + Geranyl diphosphate (R01658, EC 2.5.1.1). Catalysed by farnesyl diphosphate synthase: Fpps (110841246); geranylgeranyl diphosphate synthase, type III: qm (110836650).
(2) Geranyl diphosphate + Isopentenyl diphosphate => trans,trans-Farnesyl diphosphate. Geranyl diphosphate + Isopentenyl diphosphate <=> Diphosphate + trans,trans-Farnesyl diphosphate (R02003, EC 2.5.1.10). Catalysed by farnesyl diphosphate synthase: Fpps; geranylgeranyl diphosphate synthase, type III: qm.
(3) trans,trans-Farnesyl diphosphate + Isopentenyl diphosphate => Geranylgeranyl diphosphate. trans,trans-Farnesyl diphosphate + Isopentenyl diphosphate <=> Diphosphate + Geranylgeranyl diphosphate (R02061, EC 2.5.1.29). Catalysed by geranylgeranyl diphosphate synthase, type III: qm.

Further reactions
- trans,trans-Farnesyl diphosphate => ditrans,polycis-Polyprenyl diphosphate. trans,trans-Farnesyl diphosphate + n Isopentenyl diphosphate <=> ditrans,polycis-Polyprenyl diphosphate + n Diphosphate (R05556, EC 2.5.1.87). Catalysed by ditrans,polycis-polyprenyl diphosphate synthase: Dhdds (110838943); dehydrodolichyl diphosphate syntase complex subunit NUS1: 110826612.
- (2E,6E)-Farnesol <=> 2-trans,6-trans-Farnesal. (2E,6E)-Farnesol + NADP+ <=> 2-trans,6-trans-Farnesal + NADPH + H+ (R03264, EC 1.1.1.216). Catalysed by NADP+-dependent farnesol dehydrogenase: 110834646, 110833055, 110834649, 110834652, 110828106, 110838180, 110834654, 110834638.
- trans,trans-Farnesyl diphosphate => all-trans-Decaprenyl diphosphate. trans,trans-Farnesyl diphosphate + 7 Isopentenyl diphosphate <=> all-trans-Decaprenyl diphosphate + 7 Diphosphate (R09249, EC 2.5.1.91). Catalysed by decaprenyl-diphosphate synthase subunit 1: qless (110834205); decaprenyl-diphosphate synthase subunit 2: Pdss2 (110837067).
- trans,trans-Farnesyl diphosphate => S-Farnesyl protein. trans,trans-Farnesyl diphosphate + Protein-cysteine <=> S-Farnesyl protein + Diphosphate (R09844, EC 2.5.1.58). Catalysed by protein farnesyltransferase subunit beta: Fntb (110836157); protein farnesyltransferase/geranylgeranyltransferase type-1 subunit alpha: Fnta (110839370).
- S-Farnesyl protein => Protein C-terminal S-farnesyl-L-cysteine. S-Farnesyl protein + H2O <=> Protein C-terminal S-farnesyl-L-cysteine + Peptide (R09845, EC 3.4.24.84). Catalysed by STE24 endopeptidase: 110841505; intramembrane prenyl-peptidase: Sras (110838861).
- Protein C-terminal S-farnesyl-L-cysteine => Protein C-terminal S-farnesyl-L-cysteine methyl ester. S-Adenosyl-L-methionine + Protein C-terminal S-farnesyl-L-cysteine <=> S-Adenosyl-L-homocysteine + Protein C-terminal S-farnesyl-L-cysteine methyl ester (R04496, EC 2.1.1.100). Catalysed by protein-S-isoprenylcysteine O-methyltransferase: Icmt (110832892).
- Farnesylcysteine => 2-trans,6-trans-Farnesal. Farnesylcysteine + Oxygen + H2O <=> 2-trans,6-trans-Farnesal + L-Cysteine + Hydrogen peroxide (R09562, EC 1.8.3.5, 1.8.3.6). Catalysed by prenylcysteine oxidase / farnesylcysteine lyase: 110832717.

The pathway described above: Terpenoid backbone biosynthesis - Zootermopsis nevadensis (dampwood termite)
KEGG pathway zne00900
Class: Metabolism > Metabolism of terpenoids and polyketides

Terpenoids, also known as isoprenoids, are a large class of natural products consisting of isoprene (C5) units. There are two biosynthetic pathways, the mevalonate pathway and the non-mevalonate pathway or the MEP/DOXP pathway, for the terpenoid building blocks: isopentenyl diphosphate (IPP) and dimethylallyl diphosphate (DMAPP). The action of prenyltransferases then generates higher-order building blocks: geranyl diphosphate (GPP), farsenyl diphosphate (FPP), and geranylgeranyl diphosphate (GGPP), which are the precursors of monoterpenoids (C10), sesquiterpenoids (C15), and diterpenoids (C20), respectively. Condensation of these building blocks gives rise to the precursors of sterols (C30) and carotenoids (C40). The MEP/DOXP pathway is absent in higher animals and fungi, but in green plants the MEP/DOXP and mevalonate pathways co-exist in separate cellular compartments. The MEP/DOXP pathway, operating in the plastids, is responsible for the formation of essential oil monoterpenes and linalyl acetate, some sesquiterpenes, diterpenes, and carotenoids and phytol. The mevalonate pathway, operating in the cytosol, gives rise to triterpenes, sterols, and most sesquiterpenes.

Modules complete in this genome
- C10-C20 isoprenoid biosynthesis, non-plant eukaryotes (M00367)
- C5 isoprenoid biosynthesis, mevalonate pathway (M00095)
